Pentose and glucuronate interconversion in Metabacillus indicus

Class: Carbohydrate metabolism. Proteins placed by automatic annotation (unreviewed entries).

Member: mannonate dehydratase (EC 4.2.1.8). Genes: uxuA (GS18_0201145, A0A084H209)
  D-mannonate = 2-dehydro-3-deoxy-D-gluconate + H2O [RHEA:20097]
Member: glucuronate isomerase (EC 5.3.1.12). Genes: uxaC (GS18_0201140, A0A084H208)
  aldehydo-D-galacturonate = keto-D-tagaturonate [RHEA:27702]
  D-glucuronate = D-fructuronate [RHEA:13049]
